Organism: Winogradskyella eximia. Proteins placed by automatic annotation (unreviewed entries).

Sub-pathway: pyridoxine 5'-phosphate from D-erythrose 4-phosphate
Step 3 of 5: phosphoserine transaminase (EC 2.6.1.52). Genes: serC (DFQ10_102244, A0A3D9H8T4)
  4-(phosphooxy)-L-threonine + 2-oxoglutarate = (R)-3-hydroxy-2-oxo-4-phosphooxybutanoate + L-glutamate [RHEA:16573]
  O-phospho-L-serine + 2-oxoglutarate = 3-phosphooxypyruvate + L-glutamate [RHEA:14329]
Step 5 of 5: pyridoxine 5'-phosphate synthase (EC 2.6.99.2). Genes: pdxJ (DFQ10_10616, A0A3D9H2H7)
  3-amino-2-oxopropyl phosphate + 1-deoxy-D-xylulose 5-phosphate = pyridoxine 5'-phosphate + phosphate + 2 H2O + H(+) [RHEA:15265]

Pathway: pyridoxine 5'-phosphate biosynthesis (cofactor biosynthesis) in Winogradskyella eximia.
